Carbamoyl phosphate degradation in Lactovum miscens

Class: Metabolic intermediate metabolism. Proteins placed by automatic annotation (unreviewed entries).

Sub-pathway: CO(2) and NH(3) from carbamoyl phosphate
Step 1 of 1: carbamate kinase (EC 2.7.2.2). Genes: HNQ37_000863 (A0A841C594), HNQ37_000865 (A0A841C691)
  hydrogencarbonate + NH4(+) + ATP = carbamoyl phosphate + ADP + H2O + H(+) [RHEA:10152]
